# alpha-Linolenic acid metabolism - Ectopseudomonas toyotomiensis
KEGG pathway pty00592
Organism: Ectopseudomonas toyotomiensis (Prokaryotes > Bacteria > other Gammaproteobacteria > Ectopseudomonas)
Genes are placed on KEGG's reference pathway by orthology. The organism may not use every step.
Class: Metabolism > Lipid metabolism

Reactions:
3-Oxo-OPC8-CoA => OPC6-CoA. OPC6-CoA + Acetyl-CoA <=> CoA + 3-Oxo-OPC8-CoA (R07891, EC 2.3.1.16). Catalysed by acetyl-CoA acyltransferase: JWV26_03190, fadA (JWV26_18565).
3-Oxo-OPC6-CoA => OPC4-CoA. OPC4-CoA + Acetyl-CoA <=> CoA + 3-Oxo-OPC6-CoA (R07895, EC 2.3.1.16). Catalysed by acetyl-CoA acyltransferase: JWV26_03190, fadA.
3-Oxo-OPC4-CoA => (+)-7-Isojasmonic acid CoA. (+)-7-Isojasmonic acid CoA + Acetyl-CoA <=> CoA + 3-Oxo-OPC4-CoA (R07899, EC 2.3.1.16). Catalysed by acetyl-CoA acyltransferase: JWV26_03190, fadA.
